A KEGG organism pathway
Organism: Pseudolactococcus piscium (Prokaryotes > Bacteria > Bacilli > Pseudolactococcus)
The steps and any description are KEGG's general ones. This genome's genes are matched to them by orthology.

[Genes]
rpsA (LACPI_0914): 30S ribosomal protein S1 RpsA [K02945]
rpsB (LACPI_2203): 30S ribosomal protein S2 RpsB [K02967]
rpsC (LACPI_0254): 30S ribosomal protein S3 RpsC [K02982]
rpsD (LACPI_0756): 30S ribosomal protein S4 RpsD [K02986]
rpsE (LACPI_0265): 30S ribosomal protein S5 RpsE [K02988]
rpsF (LACPI_0394): 30S ribosomal protein S6 RpsF [K02990]
rpsG (LACPI_2214): 30S ribosomal protein S7 RpsG [K02992]
rpsH (LACPI_0262): 30S ribosomal protein S8 RpsH [K02994]
rpsI (LACPI_0039): 30S ribosomal protein S9 RpsI [K02996]
rpsJ (LACPI_0247): 30S ribosomal protein S10 RpsJ [K02946]
rpsK (LACPI_0273): 30S ribosomal protein S11 RpsK [K02948]
rpsL (LACPI_2215): 30S ribosomal protein S12 RpsL [K02950]
rpsM (LACPI_0272): 30S ribosomal protein S13 RpsM [K02952]
rpsZ (LACPI_0261): 30S ribosomal protein S14 type Z RpsZ [K02954]
rpsN (LACPI_0716): 30S ribosomal protein S14 RpsN [K02954]
rpsO (LACPI_2070): 30S ribosomal protein S15 RpsO [K02956]
rpsP (LACPI_1063): 30S ribosomal protein S16 RpsP [K02959]
rpsQ (LACPI_0257): 30S ribosomal protein S17 RpsQ [K02961]
rpsR (LACPI_0396): 30S ribosomal protein S18 RpsR [K02963]
rpsS (LACPI_0252): 30S ribosomal protein S19 RpsS [K02965]
rpsT (LACPI_1139): 30S ribosomal protein S20 RpsT [K02968]
rpsU (LACPI_0156): 30S ribosomal protein S21 RpsU [K02970]
rplA (LACPI_1823): 50S ribosomal protein L1 RplA [K02863]
rplB (LACPI_0251): 50S ribosomal protein L2 RplB [K02886]
rplC (LACPI_0248): 50S ribosomal protein L3 RplC [K02906]
rplD (LACPI_0249): 50S ribosomal protein L4 RplD [K02926]
rplE (LACPI_0260): 50S ribosomal protein L5 RplE [K02931]
rplF (LACPI_0263): 50S ribosomal protein L6 RplF [K02933]
rplL (LACPI_1194): 50S ribosomal protein L7/L12 RplL [K02935]
rplI (LACPI_1647): 50S ribosomal protein L9 RplI [K02939]
rplJ (LACPI_1193): 50S ribosomal protein L10 RplJ [K02864]
rplK (LACPI_1824): 50S ribosomal protein L11 RplK [K02867]
rplM (LACPI_0038): 50S ribosomal protein L13 RplM [K02871]
rplN (LACPI_0258): 50S ribosomal protein L14 RplN [K02874]
rplO (LACPI_0267): 50S ribosomal protein L15 RplO [K02876]
rplP (LACPI_0255): 50S ribosomal protein L16 RplP [K02878]
rplQ (LACPI_0275): 50S ribosomal protein L17 RplQ [K02879]
rplR (LACPI_0264): 50S ribosomal protein L18 RplR [K02881]
rplS (LACPI_0947): 50S ribosomal protein L19 RplS [K02884]
rplT (LACPI_0890): 50S ribosomal protein L20 RplT [K02887]
rplU (LACPI_2129): 50S ribosomal protein L21 RplU [K02888]
rplV (LACPI_0253): 50S ribosomal protein L22 RplV [K02890]
rplW (LACPI_0250): 50S ribosomal protein L23 RplW [K02892]
rplX (LACPI_0259): 50S ribosomal protein L24 RplX [K02895]
rpmA (LACPI_2127): 50S ribosomal protein L27 RpmA [K02899]
rpmB (LACPI_0335): 50S ribosomal protein L28 RpmB [K02902]
rpmC (LACPI_0256): 50S ribosomal protein L29 RpmC [K02904]
rpmD (LACPI_0266): 50S ribosomal protein L30 RpmD [K02907]
rpmE2 (LACPI_1677): 50S ribosomal protein L31 type B RpmE2 [K02909]
rpmF (LACPI_0414): 50S ribosomal protein L32 RpmF [K02911]
rpmG1 (LACPI_0242): 50S ribosomal protein L33 RpmG1 [K02913]
rpmG (LACPI_1732): 50S ribosomal protein L33 RpmG [K02913]
rpmG2 (LACPI_0415): 50S ribosomal protein L33 RpmG2 [K02913]
rpmH (LACPI_0312): 50S ribosomal protein L34 RpmH [K02914]
rpmI (LACPI_0889): 50S ribosomal protein L35 RpmI [K02916]
rpmJ (LACPI_0271): 50S ribosomal protein L36 RpmJ [K02919]
LACPI_R0010: 16S ribosomal RNA [K01977]
LACPI_R0049: 16S ribosomal RNA [K01977]
LACPI_R0068: 16S ribosomal RNA [K01977]
LACPI_R0015: 16S ribosomal RNA [K01977]
LACPI_R0012: 23S ribosomal RNA [K01980]
LACPI_R0066: 23S ribosomal RNA [K01980]
LACPI_R0047: 23S ribosomal RNA [K01980]
LACPI_R0017: 23S ribosomal RNA [K01980]
LACPI_R0013: 5S ribosomal RNA [K01985]
LACPI_R0065: 5S ribosomal RNA [K01985]
LACPI_R0046: 5S ribosomal RNA [K01985]
LACPI_R0008: 5S ribosomal RNA [K01985]
LACPI_R0018: 5S ribosomal RNA [K01985]

This pathway is Ribosome - Pseudolactococcus piscium.
KEGG pathway lpk03010
Class: Genetic Information Processing > Translation
